Pathway: Osteoclast differentiation - Propithecus coquereli (Coquerel's sifaka)
KEGG pathway pcoq04380
Organism: Propithecus coquereli (Coquerel's sifaka) (Eukaryotes > Animals > Mammals > Primates)
Genes are placed on KEGG's reference pathway by orthology. The organism may not use every step.
Class: Organismal Systems > Development and regeneration

[Interactions and regulation (reference wiring, genes placed by orthology)]
  CSF1 activates CSF1R.
  CSF1R indirectly activates GRB2 and PIK3R3 group (PIK3R3, PIK3R2, PIK3R1, PIK3CA, PIK3CD, PIK3CB).
  GRB2 indirectly activates MAPK1/MAPK3.
  PIK3R3 group indirectly activates AKT3/AKT1/AKT2.
  IFNG activates IFNGR1/IFNGR2.
  IFNGR1/IFNGR2 indirectly activates STAT1.
  STAT1 indirectly inhibits TRAF6/TRAF2.
  TRAF6/TRAF2 activates the complex of MAP3K7 + TAB1/TAB2.
  TRAF6/TRAF2 binds LCK/FYN and GAB2.
  TRAF6/TRAF2 indirectly activates RAC1 and MAP3K14.
  LCK/FYN indirectly activates PIK3R3 group.
  MAP3K14 activates CHUK by phosphorylation.
  CHUK activates RELB/NFKB2 by phosphorylation.
  RELB/NFKB2 induces expression of NFATC1 and IFNB1.
  GAB2 binds PLCG2.
  RAC1 activates NOX1 group (NOX1, NCF2, NCF1, NCF4, 105821044 [CYBA]).
  IL1A/IL1B activates IL1R1.
  IL1R1 indirectly activates TRAF6/TRAF2.
  CYLD inhibits TRAF6/TRAF2.
  CYLD binds SQSTM1.
  SQSTM1 binds TRAF6/TRAF2.
  TNF activates TNFRSF1A.
  TNFRSF1A activates TRAF6/TRAF2.
  TGFB1/TGFB2 activates TGFBR1/TGFBR2.
  TNFRSF11B inhibits TNFSF11.
  TNFSF11 activates TNFRSF11A.
  TNFRSF11A activates TRAF6/TRAF2.
  TNFRSF11A indirectly activates BTK/TEC.
  TNFRSF11A indirectly activates FCGR2A group (FCGR2A, FCGR2B, 105821782 [FCGR1A], 105806406 [FCGR3]) and TYROBP by phosphorylation.
  BTK/TEC activates PLCG2 by phosphorylation.
  BTK/TEC binds BLNK/LCP2.
  BLNK/LCP2 binds PLCG2.
  FHL2 inhibits TRAF6/TRAF2.
  MAP3K7 indirectly activates MAP2K1, MAP2K6 and MAP2K7 by phosphorylation.
  MAP3K7 activates IKBKB by phosphorylation.
  IKBKB phosphorylates NFKBIA.
  NFKBIA dissociates from NFKB1/RELA.
  NFKB1/RELA induces expression of NFATC1 and IFNB1.
  MAP2K6 activates MAPK14 group (MAPK14, MAPK13, MAPK12, MAPK11) by phosphorylation.
  MAPK14 group activates FOS group (FOS, FOSL1, FOSL2, FOSB, JUN, JUND, JUNB) by phosphorylation.
  FOS group induces expression of NFATC1, IFNB1, CTSK, ACP5, CALCR and 105822640 [ITGB3].
  MAP2K7 activates MAPK10/MAPK9/105815999 [JNK] by phosphorylation.
  MAPK10/MAPK9/105815999 [JNK] activates FOS group by phosphorylation.
  The complex of OSCAR group (OSCAR, 105809231 [LILR], 105809233 [LILR], 105809397 [LILR], 105809490 [LILR], 105809546 [LILR], 105809548 [LILR], 105809554 [LILR]) + FCGR2A group binds SYK.
  SYK activates BLNK/LCP2 by phosphorylation.
  The complex of TREM2/105827537 [SIRPA_B1_G] + TYROBP binds SYK.
  Hydrogen peroxide indirectly activates MAPK14 group and MAPK10/MAPK9/105815999 [JNK].
  PPP3CA group (PPP3CA, PPP3CC, PPP3CB, PPP3R2, PPP3R1) activates NFATC1 by dephosphorylation.
  NFATC1 induces expression of CTSK, ACP5, CALCR and 105822640 [ITGB3].
  IFNB1 activates IFNAR1/IFNAR2.
  IFNAR1/IFNAR2 binds JAK1/TYK2.
  JAK1/TYK2 activates STAT1/STAT2 by phosphorylation.
  STAT1/STAT2 binds IRF9.
  IRF9 indirectly inhibits FOS.
  SOCS1/SOCS3 binds JAK1/TYK2.
  CAMK4 activates CREB1 by phosphorylation.
  CREB1 induces expression of CTSK, ACP5, CALCR, 105822640 [ITGB3] and FOS.
  PPARG induces expression of FOS.

[Genes]
  PIK3CA (105806240): LOW QUALITY PROTEIN: phosphatidylinositol 4,5-bisphosphate 3-kinase catalytic subunit alpha isoform [K00922; EC 2.7.1.153]
  PIK3CD (105824997): phosphatidylinositol 4,5-bisphosphate 3-kinase catalytic subunit delta isoform [K00922; EC 2.7.1.153]
  PIK3CB (105826540): phosphatidylinositol 4,5-bisphosphate 3-kinase catalytic subunit beta isoform [K00922; EC 2.7.1.153]
  CTSK (105821962): cathepsin K [K01371; EC 3.4.22.38]
  NFKB1 (105819191): nuclear factor NF-kappa-B p105 subunit isoform X1 [K02580]
  PIK3R3 (105814042): phosphatidylinositol 3-kinase regulatory subunit gamma [K02649]
  PIK3R2 (105818191): phosphatidylinositol 3-kinase regulatory subunit beta [K02649]
  PIK3R1 (105826612): phosphatidylinositol 3-kinase regulatory subunit alpha isoform X1 [K02649]
  TNF (105817905): tumor necrosis factor isoform X1 [K03156]
  TNFRSF1A (105805081): tumor necrosis factor receptor superfamily member 1A [K03158]
  TRAF2 (105818690): TNF receptor-associated factor 2 [K03173; EC 2.3.2.27]
  TRAF6 (105814571): LOW QUALITY PROTEIN: TNF receptor-associated factor 6 [K03175; EC 2.3.2.27]
  PPP3CA (105821611): serine/threonine-protein phosphatase 2B catalytic subunit alpha isoform [K04348; EC 3.1.3.16]
  PPP3CC (105825283): serine/threonine-protein phosphatase 2B catalytic subunit gamma isoform [K04348; EC 3.1.3.16]
  PPP3CB (105825498): serine/threonine-protein phosphatase 2B catalytic subunit beta isoform isoform X1 [K04348; EC 3.1.3.16]
  GRB2 (105824793): growth factor receptor-bound protein 2 [K04364]
  MAP2K1 (105810783): dual specificity mitogen-activated protein kinase kinase 1 [K04368; EC 2.7.12.2]
  MAPK1 (105810199): mitogen-activated protein kinase 1 [K04371; EC 2.7.11.24]
  MAPK3 (105823104): mitogen-activated protein kinase 3 [K04371; EC 2.7.11.24]
  FOS (105819831): proto-oncogene c-Fos [K04379]
  IL1A (105820319): interleukin-1 alpha [K04383]
  IL1R1 (105808263): interleukin-1 receptor type 1 [K04386]
  TGFBR2 (105810553): TGF-beta receptor type-2 isoform X1 [K04388; EC 2.7.11.30]
  RAC1 (105805988): ras-related C3 botulinum toxin substrate 1 isoform X1 [K04392]
  TAB1 (105805175): TGF-beta-activated kinase 1 and MAP3K7-binding protein 1 isoform X1 [K04403]
  TAB2 (105819344): TGF-beta-activated kinase 1 and MAP3K7-binding protein 2 [K04404]
  MAP3K7 (105805315): mitogen-activated protein kinase kinase kinase 7 [K04427; EC 2.7.11.25]
  MAP2K7 (105807933): dual specificity mitogen-activated protein kinase kinase 7 isoform X1 [K04431; EC 2.7.12.2]
  MAP2K6 (105824710): dual specificity mitogen-activated protein kinase kinase 6 [K04433; EC 2.7.12.2]
  MAPK10 (105812700): mitogen-activated protein kinase 10 isoform X1 [K04440; EC 2.7.11.24]
  105815999: mitogen-activated protein kinase 8 [K04440; EC 2.7.11.24]
  MAPK9 (105823643): mitogen-activated protein kinase 9 isoform X1 [K04440; EC 2.7.11.24]
  MAPK14 (105812191): mitogen-activated protein kinase 14 [K04441; EC 2.7.11.24]
  MAPK13 (105812227): mitogen-activated protein kinase 13 [K04441; EC 2.7.11.24]
  MAPK12 (105813949): mitogen-activated protein kinase 12 [K04441; EC 2.7.11.24]
  MAPK11 (105813961): mitogen-activated protein kinase 11 isoform X1 [K04441; EC 2.7.11.24]
  NFATC1 (105821171): nuclear factor of activated T-cells, cytoplasmic 1 isoform X1 [K04446]
  JUN (105806347): transcription factor AP-1 [K04448]
  JUND (105818162): transcription factor jun-D [K04449]
  AKT3 (105810397): RAC-gamma serine/threonine-protein kinase isoform X1 [K04456; EC 2.7.11.1]
  AKT1 (105812606): RAC-alpha serine/threonine-protein kinase [K04456; EC 2.7.11.1]
  AKT2 (105820591): RAC-beta serine/threonine-protein kinase [K04456; EC 2.7.11.1]
  MAP3K14 (105824147): mitogen-activated protein kinase kinase kinase 14 [K04466; EC 2.7.11.25]
  CHUK (105824261): inhibitor of nuclear factor kappa-B kinase subunit alpha [K04467; EC 2.7.11.10]
  NFKB2 (105824302): nuclear factor NF-kappa-B p100 subunit [K04469]
  FOSL1 (105827345): fos-related antigen 1 [K04502]
  IL1B (105820326): interleukin-1 beta [K04519]
  CALCR (105812994): calcitonin receptor [K04576]
  TGFBR1 (105805373): TGF-beta receptor type-1 [K04674; EC 2.7.11.30]
  IFNG (105808396): interferon gamma [K04687]
  IRF9 (105812737): interferon regulatory factor 9 isoform X1 [K04693]
  SOCS1 (105813004): suppressor of cytokine signaling 1 [K04694]
  SOCS3 (105824014): suppressor of cytokine signaling 3 [K04696]
  NFKBIA (105821530): NF-kappa-B inhibitor alpha [K04734]
  RELA (105827383): transcription factor p65 isoform X1 [K04735]
  ITPR1 (105812706): inositol 1,4,5-trisphosphate receptor type 1 isoform X1 [K04958]
  ITPR2 (105807599): inositol 1,4,5-trisphosphate receptor type 2 [K04959]
  ITPR3 (105821681): inositol 1,4,5-trisphosphate receptor type 3 [K04960]
  CSF1R (105821583): macrophage colony-stimulating factor 1 receptor [K05090; EC 2.7.10.1]
  IFNAR1 (105820771): interferon alpha/beta receptor 1 [K05130]
  IFNAR2 (105820833): interferon alpha/beta receptor 2 isoform X1 [K05131]
  IFNGR1 (105827142): interferon gamma receptor 1 [K05132]
  IFNGR2 (105820775): interferon gamma receptor 2 [K05133]
  TNFRSF11A (105811140): tumor necrosis factor receptor superfamily member 11A [K05147]
  TNFRSF11B (105812170): tumor necrosis factor receptor superfamily member 11B [K05148]
  IFNB1 (105827006): interferon beta [K05415]
  CSF1 (105825541): macrophage colony-stimulating factor 1 isoform X1 [K05453]
  TNFSF11 (105813945): tumor necrosis factor ligand superfamily member 11 [K05473]
  FYN (105809082): tyrosine-protein kinase Fyn isoform X1 [K05703; EC 2.7.10.2]
  ATP2A1 (105806040): sarcoplasmic/endoplasmic reticulum calcium ATPase 1 isoform X1 [K05853; EC 7.2.2.10]
  ATP2A3 (105817018): sarcoplasmic/endoplasmic reticulum calcium ATPase 3 [K05853; EC 7.2.2.10]
  ATP2A2 (105825610): sarcoplasmic/endoplasmic reticulum calcium ATPase 2 [K05853; EC 7.2.2.10]
  SYK (105817784): tyrosine-protein kinase SYK [K05855; EC 2.7.10.2]
  LCK (105808545): tyrosine-protein kinase Lck [K05856; EC 2.7.10.2]
  PLCG2 (105813491): 1-phosphatidylinositol 4,5-bisphosphate phosphodiesterase gamma-2 [K05859; EC 3.1.4.11]
  CAMK4 (105822534): LOW QUALITY PROTEIN: calcium/calmodulin-dependent protein kinase type IV [K05869; EC 2.7.11.17]
  CREB1 (105823945): cyclic AMP-responsive element-binding protein 1 [K05870]
  PPP3R2 (105805391): calcineurin subunit B type 2 [K06268]
  PPP3R1 (105812112): calcineurin subunit B type 1 [K06268]
  105806406: low affinity immunoglobulin gamma Fc receptor III [K06463]
  FCGR2A (105806468): low affinity immunoglobulin gamma Fc region receptor II-a isoform X1 [K06472]
  105822640: integrin beta-3-like [K06493]
  105821782: high affinity immunoglobulin gamma Fc receptor I [K06498]
  105809231: leukocyte immunoglobulin-like receptor [K06512]
  105809233: leukocyte immunoglobulin-like receptor [K06512]
  105809397: leukocyte immunoglobulin-like receptor [K06512]
  105809490: leukocyte immunoglobulin-like receptor [K06512]
  105809546: leukocyte immunoglobulin-like receptor [K06512]
  105809548: leukocyte immunoglobulin-like receptor [K06512]
  105809554: leukocyte immunoglobulin-like receptor [K06512]
  105827537: LOW QUALITY PROTEIN: uncharacterized protein LOC105827537 [K06551]
  IKBKB (105819687): inhibitor of nuclear factor kappa-B kinase subunit beta isoform X1 [K07209; EC 2.7.11.10]
  IKBKG (105824538): NF-kappa-B essential modulator isoform X1 [K07210]
  LCP2 (105814637): lymphocyte cytosolic protein 2 [K07361]
  TEC (105806708): tyrosine-protein kinase Tec [K07364; EC 2.7.10.2]
  BTK (105814900): tyrosine-protein kinase BTK [K07370; EC 2.7.10.2]
  BLNK (105818458): B-cell linker protein [K07371]
  TYROBP (105816224): TYRO protein tyrosine kinase binding protein [K07992]
  NOX1 (105814920): NADPH oxidase 1 isoform X1 [K08008]
  105821044: cytochrome b-245, alpha polypeptide [K08009]
  NCF2 (105806792): neutrophil cytosol factor 2 [K08010]
  NCF1 (105807046): neutrophil cytosol factor 1 [K08011]
  NCF4 (105805171): neutrophil cytosol factor 4 [K08012]
  GAB2 (105815778): GRB2-associated-binding protein 2 [K08091]
  PPARG (105819019): peroxisome proliferator-activated receptor gamma [K08530]
  CYLD (105808865): ubiquitin carboxyl-terminal hydrolase CYLD isoform X1 [K08601; EC 3.4.19.12]
  JUNB (105807904): transcription factor jun-B [K09028]
  FOSB (105817685): protein fosB [K09029]
  FOSL2 (105816953): fos-related antigen 2 [K09030]
  RELB (105817529): transcription factor RelB [K09253]
  SPI1 (105811046): transcription factor PU.1 isoform X1 [K09438]
  MITF (105819508): microphthalmia-associated transcription factor isoform X1 [K09455]
  JAK1 (105806352): tyrosine-protein kinase JAK1 [K11217; EC 2.7.10.2]
  TYK2 (105807810): non-receptor tyrosine-protein kinase TYK2 [K11219; EC 2.7.10.2]
  STAT1 (105813290): signal transducer and activator of transcription 1-alpha/beta [K11220]
  STAT2 (105817095): signal transducer and activator of transcription 2 [K11221]
  FCGR2B (105806465): low affinity immunoglobulin gamma Fc region receptor II-b [K12560]
  TGFB1 (105820566): transforming growth factor beta-1 isoform X1 [K13375]
  TGFB2 (105826908): transforming growth factor beta-2 isoform X1 [K13376]
  OSCAR (105809494): osteoclast-associated immunoglobulin-like receptor [K14377]
  TREM2 (105807448): triggering receptor expressed on myeloid cells 2 [K14378]
  ACP5 (105807836): tartrate-resistant acid phosphatase type 5 [K14379; EC 3.1.3.2]
  FHL2 (105826349): four and a half LIM domains protein 2 [K14380]
  SQSTM1 (105823270): sequestosome-1 isoform X1 [K14381]
  NFATC2 (105820432): nuclear factor of activated T-cells, cytoplasmic 2 isoform X1 [K17332]
  TMEM64 (105809742): transmembrane protein 64 [K26770]
